Organism: Brassica napus
Source: MapMan bin assignment (PLAZA 5.0)

Core components (44):
A02p23700, C08p37250, A08p09120, A05p33780, C03p47780, A04p13420, A03p25940, A07p25970, A07p14430, C03p79020, C08p21550, C05p21550, A08p22870, C04p47140, C04p72750, C07p44980, C03p30940, C01p48780, A09p54370, C05p50790, A03p39400, A05p33790, A01p38450, C03p47790, C01p48770,
C07p21240, A04p09440, A03p57690, C07p55900, C02p55530, C01p24490, A08p28510, C04p00560, A04p09350, A03p46940, A09p42360, C06p28250, C02p37460, A04p09530, C05p50800, A04p09480, A02p36570, A01p19440, C01p01370

Accessory assembly components (42):
C01p46240, A06p28750, A10p13290, C03p66950, C05p48400, C02p26750, C03p64900, A10p01190, A03p36260, C03p43900, A01p36480, A10p13310, C05p58930, A03p25650, A07p31390, A01p00620, C06p43560, A05p31890, A08p37680, C09p47190, C03p72070, C03p00140, C05p01210, C01p00760, A02p16100,
C09p47240, C01p49110, A05p39890, A08p24240, A06p01290, A08p10360, A08p23400, C03p30610, C03p78230, A09p68730, C04p03290, A01p38690, C08p53300, C06p08730, A02p41930, C02p61840, A07p36160

MapMan bin: Cellular respiration > oxidative phosphorylation > cytochrome c oxidase complex
Identifier: 2.4.5
Parent bin: Cellular respiration > oxidative phosphorylation
Child terms with annotated genes: Cellular respiration > oxidative phosphorylation > cytochrome c oxidase complex > core components (44); Cellular respiration > oxidative phosphorylation > cytochrome c oxidase complex > accessory assembly components (42)
